Organism: Rheinheimera pacifica. Proteins placed by automatic annotation (unreviewed entries).

Sub-pathway: D-ribose 5-phosphate from D-ribulose 5-phosphate (non-oxidative stage)
Step 1 of 1: ribose-5-phosphate isomerase (EC 5.3.1.6). Genes: rpiA (SAMN05660691_01450, A0A1H6KU11)
  aldehydo-D-ribose 5-phosphate = D-ribulose 5-phosphate [RHEA:14657]

Sub-pathway: D-glyceraldehyde 3-phosphate and beta-D-fructose 6-phosphate from D-ribose 5-phosphate and D-xylulose 5-phosphate (non-oxidative stage)
Step 2 of 3: transaldolase (EC 2.2.1.2). Genes: tal (SAMN05660691_02189, A0A1H6M4B5)
  D-sedoheptulose 7-phosphate + D-glyceraldehyde 3-phosphate = D-erythrose 4-phosphate + beta-D-fructose 6-phosphate [RHEA:17053]

Sub-pathway: D-ribulose 5-phosphate from D-glucose 6-phosphate (oxidative stage)
Step 1 of 3: glucose-6-phosphate dehydrogenase (NADP(+)) (EC 1.1.1.49); glucose-6-phosphate dehydrogenase [NAD(P)(+)] (EC 1.1.1.363). Genes: zwf (SAMN05660691_02045, A0A1H6LWF0)
  D-glucose 6-phosphate + NADP(+) = 6-phospho-D-glucono-1,5-lactone + NADPH + H(+) [RHEA:15841]
Step 2 of 3: 6-phosphogluconolactonase (EC 3.1.1.31). Genes: pgl (SAMN05660691_02046, A0A1H6LMQ3)
  6-phospho-D-glucono-1,5-lactone + H2O = 6-phospho-D-gluconate + H(+) [RHEA:12556]
Step 3 of 3: phosphogluconate dehydrogenase (NADP(+)-dependent, decarboxylating) (EC 1.1.1.44). Genes: SAMN05660691_01919 (A0A1H6LHU1)
  6-phospho-D-gluconate + NADP(+) = D-ribulose 5-phosphate + CO2 + NADPH [RHEA:10116]

Pathway: pentose phosphate pathway (carbohydrate degradation) in Rheinheimera pacifica.
